Organism: Brachypodium distachyon
Source: MapMan bin assignment (PLAZA 5.0)

Genes assigned to this bin (2):
- LOC100836363 (uncharacterized LOC100836363)
- LOC100830977 (uncharacterized LOC100830977)

MapMan bin: Chromatin organisation > nucleosome remodeling > SWI/SNF chromatin remodeling complexes > BAF-type modules > component BCL7B
Identifier: 12.4.1.2.3
Parent bin: Chromatin organisation > nucleosome remodeling > SWI/SNF chromatin remodeling complexes > BAF-type modules
